Organism: Homo sapiens

Components:
1. CYP26A1 (Cytochrome P450 26A1, UniProt O43174)
2. KCNS3 (Delayed-rectifier potassium channel regulatory subunit KCNS3, UniProt Q9BQ31)
3. DNAJC18 (DnaJ homolog subfamily C member 18, UniProt Q9H819)
4. KCNQ5 (Potassium voltage-gated channel subfamily KQT member 5, UniProt Q9NR82)
5. SUCO (SUN domain-containing ossification factor, UniProt Q9UBS9)

hu.MAP: huMAP3_10549.1
Evidence: machine learning method evidence used in automatic assertion (ECO:0008004)

Complex: Predicted complex CYP26A1-DNAJC18-KCNQ5-KCNS3 and others
Complex Portal accession: CPX-21374